1-deoxy-D-xylulose 5-phosphate biosynthesis in Candidatus Micropelagius thuwalensis

Class: Metabolic intermediate biosynthesis. Proteins placed by automatic annotation (unreviewed entries).

Sub-pathway: 1-deoxy-D-xylulose 5-phosphate from D-glyceraldehyde 3-phosphate and pyruvate
Step 1 of 1: 1-deoxy-D-xylulose-5-phosphate synthase (EC 2.2.1.7). Genes: dxs (RS24_01283, U2WRV7)
  D-glyceraldehyde 3-phosphate + pyruvate + H(+) = 1-deoxy-D-xylulose 5-phosphate + CO2 [RHEA:12605]
